# Pancreatic cancer - Manis javanica (Malayan pangolin)
KEGG pathway mjv05212
Organism: Manis javanica (Malayan pangolin) (Eukaryotes > Animals > Mammals > Pholidota)
Derived from the reference map by orthology, which does not show that the pathway is active here.
Class: Human Diseases > Cancer: specific types

Infiltrating ductal adenocarcinoma is the most common malignancy of the pancreas. When most investigators use the term 'pancreatic cancer' they are referring to pancreatic ductal adenocarcinoma (PDA). Normal duct epithelium progresses to infiltrating cancer through a series of histologically defined precursors (PanINs). The overexpression of HER-2/neu and activating point mutations in the K-ras gene occur early, inactivation of the p16 gene at an intermediate stage, and the inactivation of p53, SMAD4, and BRCA2 occur relatively late. Activated K-ras engages multiple effector pathways. Although EGF receptors are conventionally regarded as upstream activators of RAS proteins, they can also act as RAS signal transducers via RAS-induced autocrine activation of the EGFR family ligands. Moreover, PDA shows extensive genomic instability and aneuploidy. Telomere attrition and mutations in p53 and BRCA2 are likely to contribute to these phenotypes. Inactivation of the SMAD4 tumour suppressor gene leads to loss of the inhibitory influence of the transforming growth factor-beta signalling pathway.

Interactions and regulation (reference wiring, genes placed by orthology):
* Key: -> activation, -| inhibition, => induced expression, =| repressed expression, --- binding, -+- dissociation, ..> indirect effect, -/- lost interaction, ... state change.
* KRAS -> PIK3CD group (PIK3CD, PIK3CB, PIK3CA, PIK3R2, PIK3R1, PIK3R3); BRAF group (BRAF, RAF1, ARAF, 108394305 [BRAF]); RALGDS
* BRAF group -> MAP2K1 (phosphorylation)
* MAP2K1 -> MAPK3/MAPK1; MAPK8/MAPK10/MAPK9 (phosphorylation)
* RALGDS -> RALA/RALB
* RALA/RALB -> RALBP1; PLD2/PLD1
* PLD2/PLD1 -> Phosphatidate
* RALBP1 -| RAC1/CDC42/RAC2
* Phosphatidylinositol-3,4,5-trisphosphate -> PIK3CD group; ARHGEF6; AKT2/AKT3/AKT1
* ARHGEF6 -> RAC1/RAC2
* RAC1/RAC2 -> NFKB1/RELA
* AKT2/AKT3/AKT1 -> CHUK/IKBKB/IKBKG (phosphorylation)
* AKT2/AKT3/AKT1 -| BAD; CASP9 (phosphorylation)
* BAD -| BCL2L1
* CHUK/IKBKB/IKBKG -> NFKB1/RELA
* TGFA -> EGFR/108406292 [EGFR]
* EGFR/108406292 [EGFR] --- ERBB2
* EGF -> EGFR/108406292 [EGFR]
* the complex of ERBB2 + EGFR/108406292 [EGFR] -> JAK1
* the complex of ERBB2 + EGFR/108406292 [EGFR] ..> PIK3CD group
* PIK3CD group -> Phosphatidylinositol-3,4,5-trisphosphate
* AKT2/AKT3/AKT1 -> BCL2L1
* AKT2/AKT3/AKT1 ..> NFKB1/RELA
* AKT2/AKT3/AKT1 -> MTOR (phosphorylation)
* MTOR -> RPS6KB2/RPS6KB1
* NFKB1/RELA => VEGFA
* JAK1 -> STAT3; STAT1 (phosphorylation)
* STAT1 => VEGFA
* STAT3 => VEGFA
* 118972765 [CDKN2A] -+- CDK4/CDK6 (missing interaction)
* CDK4/CDK6 --- CCND1
* TP53/118974052 [TP53] -/- CDKN1A/118970122 [CDKN1A]; GADD45B/GADD45G/GADD45A; BAX/118969429 [BAX]; BAK1; DDB2; POLK
* the complex of CDK4/CDK6 + CCND1 phosphorylates RB1
* RB1 -+- E2F1/E2F2/E2F3
* TGFB1/TGFB2/TGFB3 -> the complex of TGFBR1 + TGFBR2
* the complex of TGFBR1 + TGFBR2 -> SMAD2/SMAD3 (phosphorylation)
* SMAD2/SMAD3 --- SMAD4
* TGFBR1 --- TGFBR2
* BRCA2 --- RAD51

Genes:
* PIK3CD (108390365): phosphatidylinositol 4,5-bisphosphate 3-kinase catalytic subunit delta isoform isoform X1 [K00922; EC 2.7.1.153]
* PIK3CB (108400388): phosphatidylinositol 4,5-bisphosphate 3-kinase catalytic subunit beta isoform isoform X3 [K00922; EC 2.7.1.153]
* PIK3CA (108406544): phosphatidylinositol 4,5-bisphosphate 3-kinase catalytic subunit alpha isoform [K00922; EC 2.7.1.153]
* PLD2 (108403340): phospholipase D2 isoform X4 [K01115; EC 3.1.4.4]
* PLD1 (108404196): phospholipase D1 isoform X1 [K01115; EC 3.1.4.4]
* CDK4 (108387631): cyclin-dependent kinase 4 [K02089; EC 2.7.11.22]
* CDK6 (108392535): cyclin-dependent kinase 6 isoform X1 [K02091; EC 2.7.11.22]
* BAD (108407571): bcl2-associated agonist of cell death isoform X1 [K02158]
* BAX (108400315): apoptosis regulator BAX isoform X2 [K02159]
* 118969429: apoptosis regulator BAX [K02159]
* NFKB1 (108391706): nuclear factor NF-kappa-B p105 subunit [K02580]
* PIK3R2 (108383561): phosphatidylinositol 3-kinase regulatory subunit beta [K02649]
* PIK3R1 (108390475): phosphatidylinositol 3-kinase regulatory subunit alpha isoform X2 [K02649]
* PIK3R3 (108395975): phosphatidylinositol 3-kinase regulatory subunit gamma isoform X2 [K02649]
* POLK (108408163): DNA polymerase kappa isoform X1 [K03511; EC 2.7.7.7]
* EGF (108408073): LOW QUALITY PROTEIN: pro-epidermal growth factor [K04357]
* EGFR (108397962): epidermal growth factor receptor isoform X6 [K04361; EC 2.7.10.1]
* 108406292: epidermal growth factor receptor [K04361; EC 2.7.10.1]
* BRAF (108387830): serine/threonine-protein kinase B-raf isoform X1 [K04365; EC 2.7.11.1]
* 108394305: LOW QUALITY PROTEIN: serine/threonine-protein kinase B-raf-like [K04365; EC 2.7.11.1]
* RAF1 (108394341): RAF proto-oncogene serine/threonine-protein kinase isoform X1 [K04366; EC 2.7.11.1]
* MAP2K1 (108392139): dual specificity mitogen-activated protein kinase kinase 1 isoform X1 [K04368; EC 2.7.12.2]
* MAPK3 (108398454): mitogen-activated protein kinase 3 [K04371; EC 2.7.11.24]
* MAPK1 (108400663): mitogen-activated protein kinase 1 isoform X1 [K04371; EC 2.7.11.24]
* TGFBR2 (108391859): TGF-beta receptor type-2 isoform X2 [K04388; EC 2.7.11.30]
* RAC1 (108407595): ras-related C3 botulinum toxin substrate 1 isoform X1 [K04392]
* CDC42 (108391531): cell division control protein 42 homolog isoform X1 [K04393]
* CASP9 (108407499): caspase-9 isoform X1 [K04399; EC 3.4.22.62]
* GADD45B (108393260): growth arrest and DNA damage-inducible protein GADD45 beta [K04402]
* GADD45G (108393837): growth arrest and DNA damage-inducible protein GADD45 gamma [K04402]
* GADD45A (108404892): growth arrest and DNA damage-inducible protein GADD45 alpha [K04402]
* MAPK8 (108384893): mitogen-activated protein kinase 8 isoform X1 [K04440; EC 2.7.11.24]
* MAPK10 (108385635): mitogen-activated protein kinase 10 isoform X4 [K04440; EC 2.7.11.24]
* MAPK9 (108396943): mitogen-activated protein kinase 9 isoform X1 [K04440; EC 2.7.11.24]
* TP53 (108404266): cellular tumor antigen p53 [K04451]
* 118974052: cellular tumor antigen p53 [K04451]
* AKT2 (108390484): RAC-beta serine/threonine-protein kinase isoform X1 [K04456; EC 2.7.11.1]
* AKT3 (108393746): RAC-gamma serine/threonine-protein kinase isoform X2 [K04456; EC 2.7.11.1]
* AKT1 (108397433): RAC-alpha serine/threonine-protein kinase [K04456; EC 2.7.11.1]
* CHUK (108409586): inhibitor of nuclear factor kappa-B kinase subunit alpha isoform X1 [K04467; EC 2.7.11.10]
* RAD51 (108384306): DNA repair protein RAD51 homolog 1 [K04482]
* SMAD2 (108400736): mothers against decapentaplegic homolog 2 isoform X1 [K04500]
* SMAD4 (108394195): mothers against decapentaplegic homolog 4 isoform X1 [K04501]
* CCND1 (108388480): G1/S-specific cyclin-D1 [K04503]
* BCL2L1 (108393091): bcl-2-like protein 1 isoform X1 [K04570]
* TGFBR1 (108394148): TGF-beta receptor type-1 isoform X2 [K04674; EC 2.7.11.30]
* RPS6KB2 (108393161): ribosomal protein S6 kinase beta-2 isoform X2 [K04688; EC 2.7.11.1]
* RPS6KB1 (108401175): ribosomal protein S6 kinase beta-1 isoform X1 [K04688; EC 2.7.11.1]
* STAT3 (108386068): signal transducer and activator of transcription 3 isoform X1 [K04692]
* RELA (108397005): transcription factor p65 isoform X1 [K04735]
* ERBB2 (108390012): receptor tyrosine-protein kinase erbB-2 isoform X1 [K05083; EC 2.7.10.1]
* VEGFA (108407135): vascular endothelial growth factor A, long form [K05448]
* ARHGEF6 (108410087): rho guanine nucleotide exchange factor 6 isoform X1 [K05729]
* RB1 (108384777): retinoblastoma-associated protein isoform X1 [K06618]
* E2F3 (108401143): transcription factor E2F3 [K06620]
* 118972765: cyclin-dependent kinase inhibitor 2A [K06621]
* CDKN1A (108385913): cyclin-dependent kinase inhibitor 1 [K06625]
* 118970122: cyclin-dependent kinase inhibitor 1A [K06625]
* MTOR (108390746): serine/threonine-protein kinase mTOR isoform X1 [K07203; EC 2.7.11.1]
* IKBKB (108399795): inhibitor of nuclear factor kappa-B kinase subunit beta isoform X1 [K07209; EC 2.7.11.10]
* IKBKG (108400819): NF-kappa-B essential modulator isoform X1 [K07210]
* KRAS (108395842): GTPase KRas isoform X1 [K07827]
* RALA (108393225): ras-related protein Ral-A [K07834]
* RALB (108400050): ras-related protein Ral-B [K07835]
* RAC2 (108392664): ras-related C3 botulinum toxin substrate 2 isoform X1 [K07860]
* RALGDS (108388220): ral guanine nucleotide dissociation stimulator isoform X2 [K08732]
* RALBP1 (108404591): ralA-binding protein 1 [K08773]
* TGFA (108388206): protransforming growth factor alpha isoform X1 [K08774]
* BRCA2 (108406123): breast cancer type 2 susceptibility protein [K08775]
* ARAF (108398550): serine/threonine-protein kinase A-Raf isoform X2 [K08845; EC 2.7.11.1]
* E2F2 (108401353): transcription factor E2F2 [K09389]
* DDB2 (108388647): LOW QUALITY PROTEIN: DNA damage-binding protein 2 [K10140]
* JAK1 (108405993): tyrosine-protein kinase JAK1 [K11217; EC 2.7.10.2]
* STAT1 (108400080): signal transducer and activator of transcription 1-alpha/beta [K11220]
* TGFB1 (108383720): transforming growth factor beta-1 proprotein isoform X1 [K13375]
* TGFB2 (108403151): transforming growth factor beta-2 proprotein isoform X1 [K13376]
* TGFB3 (108404608): transforming growth factor beta-3 proprotein isoform X1 [K13377]
* BAK1 (108402940): bcl-2 homologous antagonist/killer [K14021]
* E2F1 (108401113): transcription factor E2F1 [K17454]
* SMAD3 (108404778): mothers against decapentaplegic homolog 3 isoform X1 [K23605]
